Sulfur metabolism - Saccharomyces eubayanus
KEGG pathway seub00920
Organism: Saccharomyces eubayanus (Eukaryotes > Fungi > Ascomycetes > Saccharomycetes)
Genes are placed on KEGG's reference pathway by orthology. The organism may not use every step.
Class: Metabolism > Energy metabolism

Sulfur is an essential element for life and the metabolism of organic sulfur compounds plays an important role in the global sulfur cycle. Sulfur occurs in various oxidation states ranging from +6 in sulfate to -2 in sulfide (H2S). Sulfate reduction can occur in both an energy consuming assimilatory pathway and an energy producing dissimilatory pathway. The assimilatory pathway, which is found in a wide range of organisms, produces reduced sulfur compounds for the biosynthesis of S-containing amino acids and does not lead to direct excretion of sulfide. In the dissimilatory pathway, which is restricted to obligatory anaerobic bacterial and archaeal lineages, sulfate (or sulfur) is the terminal electron acceptor of the respiratory chain producing large quantities of inorganic sulfide. Both pathways start from the activation of sulfate by reaction with ATP to form adenylyl sulfate (APS). In the assimilatory pathway APS is converted to 3'-phosphoadenylyl sulfate (PAPS) and then reduced to sulfite, and sulfite is further reduced to sulfide by the assimilatory sulfite reductase. In the dissimilatory pathway APS is directly reduced to sulfite, and sulfite is further reduced to sulfide by the dissimilatory sulfite reductase. The capacity for oxidation of sulfur is quite widespread among bacteria and archaea, comprising phototrophs and chemolithoautotrophs. The SOX (sulfur-oxidation) system is a well-known sulfur oxidation pathway and is found in both photosynthetic and non-photosynthetic sulfur-oxidizing bacteria. Green sulfur bacteria and purple sulfur bacteria carry out anoxygenic photosynthesis with reduced sulfur compounds such as sulfide and elemental sulfur, as well as thiosulfate (in some species with the SOX system), as the electron donor for photoautotrophic growth. In some chemolithoautotrophic sulfur oxidizers (such as Thiobacillus denitrificans), it has been suggested that dissimilatory sulfur reduction enzymes operate in the reverse direction, forming a sulfur oxidation pathway from sulfite to APS and then to sulfate.

## Assimilatory sulfate reduction, sulfate => H2S (module M00176, complete in this genome)
1) Sulfate <=> Adenylyl sulfate. ATP + Sulfate <=> Diphosphate + Adenylyl sulfate (R00529, EC 2.7.7.4). Catalysed by sulfate adenylyltransferase: DI49_3026.
2) Adenylyl sulfate => 3'-Phosphoadenylyl sulfate. ATP + Adenylyl sulfate <=> ADP + 3'-Phosphoadenylyl sulfate (R00509, EC 2.7.1.25). Catalysed by adenylylsulfate kinase: DI49_3372.
3) 3'-Phosphoadenylyl sulfate => Sulfite. Thioredoxin + 3'-Phosphoadenylyl sulfate <=> Thioredoxin disulfide + Sulfite + Adenosine 3',5'-bisphosphate (R02021, EC 1.8.4.8). Catalysed by phosphoadenosine phosphosulfate reductase: DI49_5611.
4) Sulfite <=> Hydrogen sulfide. Hydrogen sulfide + 3 NADP+ + 3 H2O <=> Sulfite + 3 NADPH + 3 H+ (R00858, EC 1.8.1.2). Catalysed by sulfite reductase (NADPH) flavoprotein alpha-component: DI49_1688; sulfite reductase (NADPH) hemoprotein beta-component: DI49_3146.

## Further reactions
* O-Acetyl-L-serine + Hydrogen sulfide => L-Cysteine. O-Acetyl-L-serine + Hydrogen sulfide <=> L-Cysteine + Acetate (R00897, EC 2.5.1.47). Catalysed by cysteine synthase: DI49_1976; O-acetylhomoserine/O-acetylserine sulfhydrylase: DI49_3807.
* Sulfate <=> Adenylyl sulfate. ADP + Sulfate <=> Orthophosphate + Adenylyl sulfate (R00530, EC 2.7.7.5). Catalysed by sulfate adenylyltransferase (ADP) / ATP adenylyltransferase: DI49_0689, DI49_0709.
* 3'-Phosphoadenylyl sulfate => Adenylyl sulfate. 3'-Phosphoadenylyl sulfate + H2O <=> Adenylyl sulfate + Orthophosphate (R00508, EC 3.1.3.7). Catalysed by 3'(2'), 5'-bisphosphate nucleotidase: DI49_2340.
* O-Succinyl-L-homoserine + Hydrogen sulfide => Succinate + L-Homocysteine. O-Succinyl-L-homoserine + Hydrogen sulfide <=> L-Homocysteine + Succinate (R01288, EC 2.5.1.48). Catalysed by cystathionine gamma-synthase: DI49_3138, DI49_3476, DI49_4007.
* Thiosulfate => Sulfite. Thiosulfate + Cyanide ion <=> Sulfite + Thiocyanate (R01931, EC 2.8.1.1). Catalysed by thiosulfate/3-mercaptopyruvate sulfurtransferase: DI49_5072.
* L-Homoserine => O-Succinyl-L-homoserine. Succinyl-CoA + L-Homoserine <=> CoA + O-Succinyl-L-homoserine (R01777, EC 2.3.1.46). Catalysed by homoserine O-acetyltransferase/O-succinyltransferase: DI49_4473.

## Modules complete in this genome
* Assimilatory sulfate reduction, sulfate => H2S (M00176)
